A KEGG organism pathway
Organism: Hydrogenovibrio marinus (Prokaryotes > Bacteria > other Gammaproteobacteria > Hydrogenovibrio)
Projected from a reference pathway through KEGG orthologs, so not all of it need apply to this organism.

[Reaction sequence 1 (genes listed for only part of it)]
1. D-Glucose 1-phosphate => UDP-glucose. UTP + D-Glucose 1-phosphate <=> Diphosphate + UDP-glucose (R00289, EC 2.7.7.9). Catalysed by UTP--glucose-1-phosphate uridylyltransferase: galU (HVMH_0746).
2. UDP-glucose => Amylose. Reaction R00292. No gene is listed for this step.
3. From the substrate of step 1: D-Glucose 1-phosphate => ADP-glucose. ATP + D-Glucose 1-phosphate <=> Diphosphate + ADP-glucose (R00948, EC 2.7.7.27). Catalysed by glucose-1-phosphate adenylyltransferase: glgC (HVMH_1338).
4. ADP-glucose => Amylose. ADP-glucose + Amylose <=> ADP + Amylose (R02421, EC 2.4.1.21). Catalysed by starch synthase: glgA (HVMH_1334).
5. Amylose <=> Starch (R02110, EC 2.4.1.18). Catalysed by 1,4-alpha-glucan branching enzyme: glgB (HVMH_1335).

[Reaction sequence 2]
1. Starch => D-Glucose 1-phosphate. Starch + Orthophosphate <=> Amylose + D-Glucose 1-phosphate (R02111, EC 2.4.1.1). Catalysed by glycogen phosphorylase: glgP (HVMH_1333); 4-alpha-glucanotransferase: HVMH_1336.
2. D-Glucose 1-phosphate <=> D-Glucose 6-phosphate (R08639, EC 5.4.2.2). Catalysed by phosphoglucomutase: pgm (HVMH_2189); phosphomannomutase / phosphoglucomutase: HVMH_2033.

[Further reactions]
  D-Glucose 1-phosphate => CDP-glucose. CTP + D-Glucose 1-phosphate <=> Diphosphate + CDP-glucose (R00956, EC 2.7.7.33). Catalysed by glucose-1-phosphate cytidylyltransferase: ddhA (HVMH_0572).
  D-Glucose => D-Glucose 6-phosphate. ATP + D-Glucose <=> ADP + D-Glucose 6-phosphate (R00299, EC 2.7.1.2). Catalysed by glucokinase: glk (HVMH_1339).
  D-Glucose 6-phosphate <=> D-Fructose 6-phosphate (R00771, EC 5.3.1.9). Catalysed by glucose-6-phosphate isomerase: pgi (HVMH_0747).
  Maltose => D-Glucose + Amylose. Amylose + n D-Glucose <=> n Maltose (R05196, EC 2.4.1.25). Catalysed by 4-alpha-glucanotransferase: HVMH_1336.
  UDP-glucose => Sucrose 6'-phosphate. UDP-glucose + D-Fructose 6-phosphate <=> UDP + Sucrose 6'-phosphate (R00766, EC 2.4.1.14). Catalysed by sucrose-phosphate synthase: sps (HVMH_0656).
  Sucrose 6'-phosphate => Sucrose. Sucrose 6'-phosphate + H2O <=> Sucrose + Orthophosphate (R00805, EC 3.1.3.24). Catalysed by sucrose-6-phosphatase: HVMH_0657.
  D-Fructose => D-Fructose 6-phosphate. ATP + D-Fructose <=> ADP + D-Fructose 6-phosphate (R00760, EC 2.7.1.4). Catalysed by fructokinase: scrK (HVMH_0658), HVMH_1732.
  Sucrose => D-Fructose + Amylose. Sucrose + Amylose <=> D-Fructose + Amylose (R01823, EC 2.4.1.4). Catalysed by amylosucrase: HVMH_0659.

The pathway described above: Starch and sucrose metabolism - Hydrogenovibrio marinus
KEGG pathway hmar00500
Class: Metabolism > Carbohydrate metabolism

[Modules complete in this genome]
  Glycogen biosynthesis, glucose-1P => glycogen/starch (M00854)
